Organism: Leishmania donovani. Proteins placed by automatic annotation (unreviewed entries).

Member: 2-(3-amino-3-carboxypropyl)histidine synthase (EC 2.5.1.108). Genes: LdCL_290024700 (A0A3Q8IRF6)
  L-histidyl-[translation elongation factor 2] + S-adenosyl-L-methionine = 2-[(3S)-amino-3-carboxypropyl]-L-histidyl-[translation elongation factor 2] + S-methyl-5'-thioadenosine + H(+) [RHEA:36783]
Member: diphthine methyl ester synthase (EC 2.1.1.314). Genes: LdCL_310023500 (A0A3S7X4K3)
  2-[(3S)-amino-3-carboxypropyl]-L-histidyl-[translation elongation factor 2] + 4 S-adenosyl-L-methionine = diphthine methyl ester-[translation elongation factor 2] + 4 S-adenosyl-L-homocysteine + 3 H(+) [RHEA:42652]
Other members. Genes: LdCL_330032500 (A0A3S7X6Z1)

Pathway: peptidyl-diphthamide biosynthesis (protein modification) in Leishmania donovani.
